MapMan bin: Cellular respiration > pyruvate oxidation > mitochondrial pyruvate dehydrogenase complex > component E1 heterodimer > subunit alpha
Species: Carica papaya
Database: MapMan bin assignment (PLAZA 5.0)
Identifier: 2.2.1.1.1
Parent bin: Cellular respiration > pyruvate oxidation > mitochondrial pyruvate dehydrogenase complex > component E1 heterodimer

Genes assigned to this bin (1):
- Cpa.g.sc5.322
